MapMan bin: Cell wall organisation > lignin > monolignol biosynthesis > Cyt-P450 hydroxylase electron supply > NADPH:cytochrome P450 reductase (CPR)
Species: Actinidia chinensis
Database: MapMan bin assignment (PLAZA 5.0)
Identifier: 21.6.1.10.1
Parent bin: Cell wall organisation > lignin > monolignol biosynthesis > Cyt-P450 hydroxylase electron supply

Genes assigned to this bin (2):
- Actinidia19245
- Actinidia19831
